One subsystem of KBase model GCF_000017625.1, a genome-scale metabolic model of Methanoregula boonei 6A8: 3 reactions and 4 genes.
The model file names no subsystems; reactions are grouped by the subsystem or pathway that their identifiers have in BiGG, VMH, KEGG or MetaCyc, so a group may be only a fragment of its pathway.

reaction | equation | compartment | EC | gene rule | PMID
D-erythrose 4-phosphate:NAD+ oxidoreductase | H2O + NAD + D-Erythrose4-phosphate => NADH + 2 H+ + 4-Phosphoerythronate | cytosol | 1.2.1.72 | gap | -
O-Phospho-4-hydroxy-L-threonine phospho-lyase (adding water) | H2O + 4-(Phosphonooxy)-threonine => Phosphate + 4-Hydroxy-L-threonine | cytosol | 4.2.3.1 | thrC | -
Pyridoxal 5-phosphate synthase | L-Glutamine + Glyceraldehyde3-phosphate + D-Ribulose5-phosphate => 3 H2O + Phosphate + Pyridoxal phosphate + L-Glutamate + H+ | cytosol | - | pdxT or pdxS | -

Genes: gap, thrC, pdxT, pdxS

Subsystem: Vitamin B6 metabolism